# Fructose and mannose metabolism - Sylvia atricapilla (blackcap)
KEGG pathway sati00051
Organism: Sylvia atricapilla (blackcap) (Eukaryotes > Animals > Birds > Passeriformes)
Derived from the reference map by orthology, which does not show that the pathway is active here.
Only part of this genome's gene assignments is listed here.
Class: Metabolism > Carbohydrate metabolism

GDP-Man biosynthesis, Man => GDP-Man (module M01015, complete in this genome):
1. D-Mannose => D-Mannose 6-phosphate. ATP + D-Mannose <=> ADP + D-Mannose 6-phosphate (R01326, EC 2.7.1.1). Catalysed by hexokinase: HK1 (136364418), 136364421, HK3 (136367566), HK2 (136372452).
2. D-Mannose 6-phosphate <=> D-Mannose 1-phosphate (R01818, EC 5.4.2.8). Catalysed by phosphomannomutase: PMM1 (136361696), PMM2 (136368157).
3. D-Mannose 1-phosphate => GDP-mannose. GTP + D-Mannose 1-phosphate <=> Diphosphate + GDP-mannose (R00885, EC 2.7.7.13). Catalysed by mannose-1-phosphate guanylyltransferase: GMPPA (136363570), GMPPB (136366128).

GDP-L-Fuc biosynthesis, GDP-Man => GDP-L-Fuc (module M01016, complete in this genome):
1. GDP-mannose => GDP-4-dehydro-6-deoxy-D-mannose. GDP-mannose <=> GDP-4-dehydro-6-deoxy-D-mannose + H2O (R00888, EC 4.2.1.47). Catalysed by GDPmannose 4,6-dehydratase: GMDS (136365352).
2. GDP-4-dehydro-6-deoxy-D-mannose => GDP-L-fucose. GDP-L-fucose + NADP+ <=> GDP-4-dehydro-6-deoxy-D-mannose + NADPH + H+ (R05692, EC 1.1.1.271). Catalysed by GDP-L-fucose synthase: GFUS (136372500).

Further reactions:
- D-Fructose 6-phosphate <=> D-Mannose 6-phosphate. D-Mannose 6-phosphate <=> D-Fructose 6-phosphate (R00772, EC 5.3.1.8). Catalysed by mannose-6-phosphate isomerase: MPI (136367198).
- D-Fructose => D-Fructose 6-phosphate. ATP + D-Fructose <=> ADP + D-Fructose 6-phosphate (R00760, EC 2.7.1.1). Catalysed by hexokinase: HK1, 136364421, HK3, HK2.
- D-Fructose 6-phosphate => D-Fructose 1,6-bisphosphate. ATP + D-Fructose 6-phosphate <=> ADP + D-Fructose 1,6-bisphosphate (R00756, EC 2.7.1.11). Catalysed by 6-phosphofructokinase 1: PFKP (136358784), PFKL (136365582), PFKM (136372757).
- D-Fructose 1,6-bisphosphate => D-Fructose 6-phosphate. D-Fructose 1,6-bisphosphate + H2O <=> D-Fructose 6-phosphate + Orthophosphate (R00762, EC 3.1.3.11). Catalysed by fructose-1,6-bisphosphatase I: 136373816, 136373817.
- D-Fructose 1,6-bisphosphate <=> D-Glyceraldehyde 3-phosphate. D-Fructose 1,6-bisphosphate <=> Glycerone phosphate + D-Glyceraldehyde 3-phosphate (R01068, EC 4.1.2.13). Catalysed by fructose-bisphosphate aldolase, class I: ALDOC (136370101), 136374495.
- D-Glyceraldehyde 3-phosphate <=> Glycerone phosphate (R01015, EC 5.3.1.1). Catalysed by triosephosphate isomerase (TIM): TPI1 (136375548).
- beta-D-Fructose 2,6-bisphosphate => D-Fructose 6-phosphate. beta-D-Fructose 2,6-bisphosphate + H2O <=> D-Fructose 6-phosphate + Orthophosphate (R00763, EC 3.1.3.46). Catalysed by 6-phosphofructo-2-kinase / fructose-2,6-biphosphatase 3: PFKFB3 (136361138); fructose-2,6-bisphosphatase: TIGAR (136361633); 6-phosphofructo-2-kinase / fructose-2,6-biphosphatase 2: PFKFB2 (136371600); 6-phosphofructo-2-kinase / fructose-2,6-biphosphatase 4: 136366049.
- D-Fructose => D-Fructose 1-phosphate. ATP + D-Fructose <=> ADP + D-Fructose 1-phosphate (R00866, EC 2.7.1.3). Catalysed by ketohexokinase: KHK (136358628).
- D-Fructose 1-phosphate <=> Glycerone phosphate + D-Glyceraldehyde (R02568, EC 4.1.2.13). Catalysed by fructose-bisphosphate aldolase, class I: ALDOC, 136374495.
- D-Glyceraldehyde => D-Glyceraldehyde 3-phosphate. ATP + D-Glyceraldehyde <=> ADP + D-Glyceraldehyde 3-phosphate (R01059, EC 2.7.1.28). Catalysed by triose/dihydroxyacetone kinase / FAD-AMP lyase (cyclizing): TKFC (136362125).
- beta-D-Fructose 2,6-bisphosphate => beta-D-Fructose 6-phosphate. beta-D-Fructose 2,6-bisphosphate + H2O <=> beta-D-Fructose 6-phosphate + Orthophosphate (R02731, EC 3.1.3.46). Catalysed by 6-phosphofructo-2-kinase / fructose-2,6-biphosphatase 3: PFKFB3; fructose-2,6-bisphosphatase: TIGAR.
- D-Sorbitol <=> D-Fructose. D-Sorbitol + NAD+ <=> D-Fructose + NADH + H+ (R00875, EC 1.1.1.14). Catalysed by L-iditol 2-dehydrogenase: SORD (136367155).
- D-Sorbitol <=> alpha-D-Glucose. D-Sorbitol + NADP+ <=> alpha-D-Glucose + NADPH + H+ (R01787, EC 1.1.1.21). Catalysed by aldehyde reductase: 136361552.
- L-Fucose 1-phosphate <=> GDP-L-fucose. GTP + L-Fucose 1-phosphate <=> Diphosphate + GDP-L-fucose (R01951, EC 2.7.7.30). Catalysed by fucose-1-phosphate guanylyltransferase: FPGT (136365036).

Modules complete in this genome:
- GDP-L-Fuc biosynthesis, GDP-Man => GDP-L-Fuc (M01016)
- GDP-Man biosynthesis, Man => GDP-Man (M01015)
- GDP-Man biosynthesis, Fru-6P => GDP-Man (M01000)
